Regulon: Araha.11451s0008 targets
Species: Arabidopsis halleri
Database: PlantRegMap
Method: promoter motif matches that lie in conserved elements or pass the FunTFBS conservation filter

Targets with a functional binding site (FunTFBS) (9):
Araha.0764s0005, Araha.1020s0003, Araha.18278s0001, Araha.39182s0003, Araha.5004s0010, Araha.5498s0014, Araha.6418s0003, Araha.7989s0004, Araha.8148s0005

Targets with a motif in a conserved element (32):
Araha.0368s0009, Araha.1048s0002, Araha.12691s0002, Araha.14317s0003, Araha.1484s0003, Araha.15990s0006, Araha.16445s0002, Araha.1790s0005, Araha.21185s0001, Araha.2119s0003, Araha.2119s0004, Araha.2389s0026, Araha.2546s0001, Araha.2556s0004, Araha.26165s0001, Araha.26185s0002, Araha.26860s0002, Araha.2687s0009, Araha.28272s0004, Araha.2893s0007, Araha.35397s0003, Araha.35607s0010, Araha.49879s0010, Araha.5159s0001, Araha.6678s0001,
Araha.7805s0003, Araha.7805s0004, Araha.7834s0018, Araha.8409s0001, Araha.8678s0007, Araha.8686s0001, Araha.9891s0002
